One subsystem of KBase model GCF_000389965.1, a genome-scale metabolic model of Actinoplanes sp. N902-109: 13 reactions and 21 genes.
The model file names no subsystems; reactions are grouped by the subsystem or pathway that their identifiers have in BiGG, VMH, KEGG or MetaCyc, so a group may be only a fragment of its pathway.

1. acetyl-CoA:L-serine O-acetyltransferase, EC 2.3.1.30
   Acetyl-CoA + L-Serine => CoA + O-Acetyl-L-serine  (cytosol)
   Genes: L083_RS41175

2. O3-acetyl-L-serine:hydrogen-sulfide 2-amino-2-carboxyethyltransferase, EC 2.5.1.47, 2.5.1.65
   H2S + O-Acetyl-L-serine => Acetate + L-Cysteine  (cytosol)
   Genes: L083_RS14570 or (L083_RS01570 and L083_RS06305)

3. L-Cysteine hydrogen-sulfide-lyase (deaminating; pyruvate-forming), EC 4.1.99.1, 4.4.1.1, 4.4.1.28
   H2O + L-Cysteine => NH3 + Pyruvate + H+ + H2S  (cytosol)
   Genes: L083_RS33600 and L083_RS05515

4. S-Adenosyl-L-homocysteine homocysteinylribohydrolase, EC 3.2.2.9
   H2O + S-Adenosyl-homocysteine <=> Adenine + S-Ribosylhomocysteine  (cytosol)
   Genes: L083_RS18420

5. Methylthioadenosine methylthioribohydrolase, EC 3.2.2.16, 3.2.2.9
   H2O + 5-Methylthioadenosine <=> Adenine + 5-Methylthio-D-ribose  (cytosol)
   Genes: L083_RS18420

6. S-methyl-5'-thioadenosine:phosphate S-methyl-5-thio-alpha-D-ribosyl-transferase, EC 2.4.2.28
   Phosphate + 5-Methylthioadenosine <=> Adenine + methylthioribose-1-phosphate  (cytosol)
   Genes: L083_RS16550 and L083_RS09000

7. 5-Methylthio-5-deoxy-D-ribose-1-phosphate ketol-isomerase, EC 5.3.1.23
   methylthioribose-1-phosphate <=> methylthioribulose-1-phosphate  (cytosol)
   Genes: L083_RS08940

8. S-Adenosyl-L-homocysteine hydrolase, EC 3.3.1.1
   H2O + S-Adenosyl-homocysteine <=> Homocysteine + Adenosine  (cytosol)
   Genes: L083_RS03555 and L083_RS08995

9. 5-Methyltetrahydrofolate:L-homocysteine S-methyltransferase, EC 2.1.1.13
   Homocysteine + 5-Methyltetrahydrofolate <=> L-Methionine + Tetrahydrofolate  (cytosol)
   Genes: L083_RS25105 and L083_RS21185

10. ATP:L-methionine S-adenosyltransferase, EC 2.5.1.6
   H2O + ATP + L-Methionine => Phosphate + PPi + S-Adenosyl-L-methionine + H+  (cytosol)
   Genes: L083_RS08990 and L083_RS14765 and L083_RS28635 and L083_RS34680

11. S-adenosyl-L-methionine carboxy-lyase [(5-deoxy-5-adenosyl)(3-aminopropyl)methylsulfonium-forming], EC 4.1.1.50
   S-Adenosyl-L-methionine + H+ => CO2 + S-Adenosylmethioninamine  (cytosol)

12. S-Adenosylmethioninamine:putrescine 3-aminopropyltransferase, EC 2.5.1.16
   Putrescine + S-Adenosylmethioninamine => H+ + 5-Methylthioadenosine + Spermidine  (cytosol)
   Genes: L083_RS25190 and L083_RS35135

13. L-methionine:oxidized-thioredoxin S-oxidoreductase, EC 1.8.4.13, 1.8.4.14
   H2O + L-Methionine + trdox <=> L-Methionine S-oxide + trdrd  (cytosol)
   Genes: L083_RS05505

Genes: L083_RS41175, L083_RS18420, L083_RS14570, L083_RS01570, L083_RS06305, L083_RS08940, L083_RS16550, L083_RS09000, L083_RS33600, L083_RS05515, L083_RS08990, L083_RS14765, L083_RS28635, L083_RS34680, L083_RS05505, L083_RS25105, L083_RS21185, L083_RS25190, L083_RS35135, L083_RS03555, L083_RS08995

Subsystem: Cysteine and methionine metabolism